A KEGG organism pathway
Organism: Phascolarctos cinereus (koala) (Eukaryotes > Animals > Mammals > other Metatheria)
Derived from the reference map by orthology, which does not show that the pathway is active here.

[Interactions and regulation (reference wiring, genes placed by orthology)]
* MC2R binds MRAP.
* POMC activates MC2R.
* MC2R activates GNAS.
* GNAS activates ADCY1 group (ADCY1, ADCY2, ADCY3, ADCY4, ADCY5, ADCY6, ADCY7, ADCY8, ADCY9).
* ADCY1 group activates 3',5'-Cyclic AMP.
* 3',5'-Cyclic AMP activates PRKACB/PRKACA/110199822 [PKA].
* PRKACB/PRKACA/110199822 [PKA] inhibits KCNK2.
* PRKACB/PRKACA/110199822 [PKA] activates NR5A1, NR4A1, SP1, PBX1 and CREB1 group (CREB1, ATF2, ATF4, CREB3L3, CREB3, CREB3L4, CREB3L2, CREB3L1, CREB5, ATF6B).
* NR5A1 induces expression of CYP11B2, CYP17A1, STAR and NCEH1.
* KCNK2 indirectly activates CACNA1G/CACNA1H/CACNA1I.
* CREB1 group induces expression of STAR, CYP11B2, CYP17A1 and NCEH1.
* PBX1 induces expression of CYP11B2, CYP17A1, STAR and NCEH1.
* SP1 induces expression of CYP11B2, CYP17A1, STAR and NCEH1.
* NR4A1 induces expression of CYP11B2, CYP17A1, STAR and NCEH1.
* AGT activates AGTR1.
* AGTR1 activates GNAQ/GNA11.
* GNAQ/GNA11 activates PLCB3 group (PLCB3, PLCB1, PLCB4, PLCB2).
* GNAQ/GNA11 indirectly inhibits KCNK2.
* PLCB3 group activates D-myo-Inositol 1,4,5-trisphosphate.
* D-myo-Inositol 1,4,5-trisphosphate activates ITPR1/ITPR2/ITPR3.
* NR0B1 inhibits NR5A1.
* Calcium cation inhibits KCNK2.

[Genes]
* HSD3B2 (110219672): 3 beta-hydroxysteroid dehydrogenase/Delta 5-->4-isomerase type 2 [K00070; EC 1.1.1.145, 5.3.3.1]
* CYP11B2 (110214194): cytochrome P450 11B1, mitochondrial isoform X1 [K00497; EC 1.14.15.4]
* CYP11A1 (110214023): LOW QUALITY PROTEIN: cholesterol side-chain cleavage enzyme, mitochondrial [K00498; EC 1.14.15.6]
* CYP17A1 (110194957): steroid 17-alpha-hydroxylase/17,20 lyase [K00512; EC 1.14.14.19, 1.14.14.32]
* CYP21A2 (110199314): steroid 21-hydroxylase [K00513; EC 1.14.14.16]
* AGTR1 (110204798): type-1 angiotensin II receptor [K04166]
* MC2R (110207811): adrenocorticotropic hormone receptor [K04200]
* 110199822: cAMP-dependent protein kinase catalytic subunit alpha [K04345; EC 2.7.11.11]
* PRKACB (110209926): cAMP-dependent protein kinase catalytic subunit beta [K04345; EC 2.7.11.11]
* PRKACA (110214178): cAMP-dependent protein kinase catalytic subunit alpha isoform X1 [K04345; EC 2.7.11.11]
* ATF4 (110205802): cyclic AMP-dependent transcription factor ATF-4 [K04374]
* ATF2 (110211588): cyclic AMP-dependent transcription factor ATF-2 [K04450]
* NR4A1 (110194004): LOW QUALITY PROTEIN: nuclear receptor subfamily 4 group A member 1 [K04465]
* GNAS (110205152): guanine nucleotide-binding protein G(s) subunit alpha [K04632]
* GNAQ (110214560): guanine nucleotide-binding protein G(q) subunit alpha [K04634]
* GNA11 (110223412): guanine nucleotide-binding protein subunit alpha-11 [K04635]
* SP1 (110194006): transcription factor Sp1 [K04684]
* CACNA1C (110218748): LOW QUALITY PROTEIN: voltage-dependent L-type calcium channel subunit alpha-1C [K04850]
* CACNA1D (110197022): voltage-dependent L-type calcium channel subunit alpha-1D isoform X1 [K04851]
* CACNA1F (110201034): voltage-dependent L-type calcium channel subunit alpha-1F [K04853]
* CACNA1G (110198356): voltage-dependent calcium channel T type alpha-1G [K04854]
* CACNA1H (110221964): voltage-dependent calcium channel T type alpha-1H [K04855]
* CACNA1I (110205804): voltage-dependent calcium channel T type alpha-1I [K04856]
* CACNA1S (110219570): voltage-dependent L-type calcium channel subunit alpha-1S [K04857]
* KCNA4 (110192605): potassium voltage-gated channel Shaker-related subfamily A member 4 [K04877]
* KCNK2 (110222680): potassium channel subfamily K member 2 [K04913]
* KCNK3 (110206502): potassium channel subfamily K member 3 [K04914]
* ITPR1 (110195613): inositol 1,4,5-trisphosphate receptor type 1 isoform X1 [K04958]
* ITPR2 (110193334): inositol 1,4,5-trisphosphate receptor type 2 [K04959]
* ITPR3 (110217180): inositol 1,4,5-trisphosphate receptor type 3 [K04960]
* POMC (110206520): pro-opiomelanocortin [K05228]
* PLCB3 (110195440): LOW QUALITY PROTEIN: 1-phosphatidylinositol 4,5-bisphosphate phosphodiesterase beta-3 [K05858; EC 3.1.4.11]
* PLCB1 (110207938): 1-phosphatidylinositol 4,5-bisphosphate phosphodiesterase beta-1 isoform X1 [K05858; EC 3.1.4.11]
* PLCB4 (110207974): 1-phosphatidylinositol 4,5-bisphosphate phosphodiesterase beta-4 isoform X1 [K05858; EC 3.1.4.11]
* PLCB2 (110223673): 1-phosphatidylinositol 4,5-bisphosphate phosphodiesterase beta-2 isoform X1 [K05858; EC 3.1.4.11]
* CREB1 (110223284): cyclic AMP-responsive element-binding protein 1 isoform X1 [K05870]
* ADCY1 (110197533): adenylate cyclase type 1 [K08041; EC 4.6.1.1]
* ADCY2 (110220436): adenylate cyclase type 2 [K08042; EC 4.6.1.1]
* ADCY3 (110206523): LOW QUALITY PROTEIN: adenylate cyclase type 3 [K08043; EC 4.6.1.1]
* ADCY4 (110197384): adenylate cyclase type 4 isoform X1 [K08044; EC 4.6.1.1]
* ADCY5 (110208122): LOW QUALITY PROTEIN: adenylate cyclase type 5 [K08045; EC 4.6.1.1]
* ADCY6 (110201474): LOW QUALITY PROTEIN: adenylate cyclase type 6 [K08046; EC 4.6.1.1]
* ADCY7 (110207473): adenylate cyclase type 7 isoform X1 [K08047; EC 4.6.1.1]
* ADCY8 (110216073): LOW QUALITY PROTEIN: adenylate cyclase type 8 [K08048; EC 4.6.1.1]
* ADCY9 (110214660): LOW QUALITY PROTEIN: adenylate cyclase type 9 [K08049; EC 4.6.1.1]
* NR5A1 (110194959): steroidogenic factor 1 isoform X1 [K08560]
* NR0B1 (110210794): nuclear receptor subfamily 0 group B member 1 isoform X1 [K08562]
* CREB5 (110213063): cyclic AMP-responsive element-binding protein 5 isoform X1 [K09047]
* CREB3L3 (110197489): cyclic AMP-responsive element-binding protein 3-like protein 3 isoform X1 [K09048]
* CREB3 (110201451): cyclic AMP-responsive element-binding protein 3 isoform X1 [K09048]
* CREB3L4 (110211994): cyclic AMP-responsive element-binding protein 3-like protein 4 isoform X1 [K09048]
* CREB3L2 (110216252): cyclic AMP-responsive element-binding protein 3-like protein 2 isoform X1 [K09048]
* CREB3L1 (110224036): cyclic AMP-responsive element-binding protein 3-like protein 1 [K09048]
* ATF6B (110199423): LOW QUALITY PROTEIN: cyclic AMP-dependent transcription factor ATF-6 beta [K09049]
* PBX1 (110209883): pre-B-cell leukemia transcription factor 1 isoform X1 [K09355]
* AGT (110217880): angiotensinogen [K09821]
* LDLR (110214144): low-density lipoprotein receptor isoform X1 [K12473]
* SCARB1 (110220326): scavenger receptor class B member 1 isoform X1 [K13885]
* NCEH1 (110204182): neutral cholesterol ester hydrolase 1 [K14349; EC 3.1.1.-]
* ORAI1 (110196793): calcium release-activated calcium channel protein 1 [K16056]
* STAR (110207586): steroidogenic acute regulatory protein, mitochondrial [K16931]
* PDE8A (110194230): high affinity cAMP-specific and IBMX-insensitive 3',5'-cyclic phosphodiesterase 8A isoform X1 [K18437; EC 3.1.4.53]
* PDE8B (110216590): high affinity cAMP-specific and IBMX-insensitive 3',5'-cyclic phosphodiesterase 8B isoform X1 [K18437; EC 3.1.4.53]
* MRAP (110214800): melanocortin-2 receptor accessory protein [K22398]

This pathway is Cortisol synthesis and secretion - Phascolarctos cinereus (koala).
KEGG pathway pcw04927
Class: Organismal Systems > Endocrine system
